Path2Models BMID000000140961: Glycine, serine and threonine metabolism
Organism: Burkholderia multivorans (strain ATCC 17616 / 249)
44 reactions and 116 genes.
The model assigns no subsystems; reactions are grouped by the KEGG pathway of their KEGG reaction, so a group may be only a fragment of its pathway. Arrows are two-way because the pipeline did not curate directions.

1. Ectoine hydro-lyase, EC 4.2.1.108
   H2O + ectoine zwitterion <=> N(4)-acetyl-L-2,4-diaminobutyric acid zwitterion  (intracellular)
   Genes: Bmul_4085 or MetaCyc_GIYO_4416_MONOMER

2. L-2,4-diaminobutyrate acetyltransferase, EC 2.3.1.178
   H(+) + CoA + N(4)-acetyl-L-2,4-diaminobutyric acid zwitterion <=> acetyl-CoA(4-) + L-2,4-diazaniumylbutyrate  (intracellular)

3. N2-acetyl-L-2,4-diaminobutanoate amidohydrolase, EC 3.5.1.-
   H2O + N-alpha-Acetyl-L-2,4-diaminobutyrate <=> acetate + L-2,4-diazaniumylbutyrate  (intracellular)
   Genes: Bmul_6142

4. L-2,4-diaminobutyrate:2-oxoglutarate 4-aminotransferase, EC 2.6.1.-, 2.6.1.76
   2-oxoglutarate + L-2,4-diazaniumylbutyrate <=> L-aspartate 4-semialdehyde + L-glutamate  (intracellular)
   Genes: Bmul_6140

5. L-Aspartate-4-semialdehyde:NADP+ oxidoreductase (phosphorylating), EC 1.2.1.11
   H(+) + 4-phosphonato-L-aspartic acid(2-) + NADPH <=> L-aspartate 4-semialdehyde + NADP(+) + phosphate  (intracellular)
   Genes: Bmul_4626 or MetaCyc_GIYO_3882_MONOMER

6. L-Homoserine:NAD+ oxidoreductase, EC 1.1.1.3
   H(+) + NADH(2-) + L-aspartate 4-semialdehyde <=> L-homoserine zwitterion + NAD(+)  (intracellular)
   Genes: Bmul_1419

7. ATP:L-homoserine O-phosphotransferase, EC 2.7.1.39
   H(+) + O-phosphonato-L-homoserine(2-) + ADP <=> ATP + L-homoserine zwitterion  (intracellular)
   Genes: Bmul_4878 or MetaCyc_GIYO_3635_MONOMER

8. L-homoserine:NADP+ oxidoreductase, EC 1.1.1.3
   H(+) + L-aspartate 4-semialdehyde + NADPH <=> L-homoserine zwitterion + NADP(+)  (intracellular)
   Genes: Bmul_1419 or MetaCyc_GIYO_1822_MONOMER

9. p-Cumic alcohol:NADP+ oxidoreductase, EC 1.2.1.8
   H2O + betaine aldehyde + NADP(+) <=> 2 H(+) + betaine + NADPH  (intracellular)
   Genes: Bmul_3537 or Bmul_3992 or Bmul_5200 or Bmul_5267

10. p-cumic alcohol:NAD+ oxidoreductase, EC 1.2.1.3, 1.2.1.8
   H2O + betaine aldehyde + NAD(+) <=> 2 H(+) + NADH(2-) + betaine  (intracellular)
   Genes: Bmul_3537 or Bmul_3992 or Bmul_5200 or Bmul_5267 or MetaCyc_GIYO_3251_MONOMER or MetaCyc_GIYO_3317_MONOMER or MetaCyc_GIYO_3528_MONOMER or MetaCyc_GIYO_4507_MONOMER or MetaCyc_GIYO_4977_MONOMER

11. Trimethylaminoacetate:L-homosysteine S-methyltransferase, EC 2.1.1.5
   homocysteine zwitterion + betaine <=> N,N-dimethylglycine zwitterion + L-methionine zwitterion  (intracellular)
   Genes: Bmul_0387 or Bmul_0388 or Bmul_3434

12. 3-Phospho-D-glycerate:NAD+ 2-oxidoreductase, EC 1.1.1.95
   H(+) + NADH(2-) + 3-phospho-hydroxypyruvate <=> 3-phospho-D-glycerate + NAD(+)  (intracellular)
   Genes: Bmul_3129 or Bmul_4705 or MetaCyc_GIYO_3808_MONOMER or MetaCyc_GIYO_5000_MONOMER or MetaCyc_GIYO_101_MONOMER or MetaCyc_GIYO_280_MONOMER

13. 2-Phospho-D-glycerate 2,3-phosphomutase, EC 5.4.2.1, 5.4.2.4
   3-phospho-D-glycerate <=> 2-phospho-D-glycerate  (intracellular)
   Genes: Bmul_0446 or Bmul_2698 or MetaCyc_GIYO_3243_MONOMER or MetaCyc_GIYO_2413_MONOMER or MetaCyc_GIYO_540_MONOMER or MetaCyc_GIYO_2807_MONOMER

14. ATP:(R)-glycerate 2-phosphotransferase, EC 2.7.1.165, 2.7.1.31
   H(+) + 2-phospho-D-glycerate + ADP <=> D-glycerate + ATP  (intracellular)

15. ATP:(R)-glycerate 3-phosphotransferase, EC 2.7.1.31
   H(+) + 3-phospho-D-glycerate + ADP <=> D-glycerate + ATP  (intracellular)
   Genes: Bmul_1347 or MetaCyc_GIYO_1896_MONOMER

16. D-Glycerate:NAD+ 2-oxidoreductase, EC 1.1.1.26, 1.1.1.29, 1.1.1.79, 1.1.1.81
   H(+) + NADH(2-) + 3-hydroxypyruvate <=> D-glycerate + NAD(+)  (intracellular)
   Genes: Bmul_2954

17. D-Glycerate:NADP+ 2-oxidoreductase, EC 1.1.1.79, 1.1.1.81, 1.1.1.92
   H(+) + 3-hydroxypyruvate + NADPH <=> D-glycerate + NADP(+)  (intracellular)
   Genes: Bmul_2954

18. R08558, EC 1.1.1.-, 1.1.1.1
   H(+) + betaine aldehyde + NADPH <=> NADP(+) + choline  (intracellular)
   Genes: Bmul_0082 or Bmul_3536 or Bmul_4528

19. choline,reduced-ferredoxin:oxygen oxidoreductase, EC 1.14.15.7
   2 H(+) + 2 reduced ferredoxin + dioxygen + choline <=> 2 oxidized ferredoxin + 2 H2O + betaine aldehyde  (intracellular)
   Genes: Bmul_4823

20. choline:acceptor 1-oxidoreductase, EC 1.1.99.1
   choline + an oxidized electron acceptor <=> AH2 + betaine aldehyde  (intracellular)
   Genes: Bmul_0082 or Bmul_3536 or Bmul_4528 or MetaCyc_GIYO_5982_MONOMER or MetaCyc_GIYO_4153_MONOMER or MetaCyc_GIYO_3979_MONOMER or MetaCyc_GIYO_4978_MONOMER or MetaCyc_GIYO_165_MONOMER or MetaCyc_GIYO_3181_MONOMER

21. R08557, EC 1.1.1.-, 1.1.1.1, 1.1.99.1
   H(+) + NADH(2-) + betaine aldehyde <=> NAD(+) + choline  (intracellular)
   Genes: Bmul_0082 or Bmul_3536 or Bmul_4528 or MetaCyc_GIYO_5982_MONOMER or MetaCyc_GIYO_4153_MONOMER or MetaCyc_GIYO_3337_MONOMER or MetaCyc_GIYO_3714_MONOMER or MetaCyc_GIYO_3934_MONOMER or MetaCyc_GIYO_1738_MONOMER or MetaCyc_GIYO_5616_MONOMER or MetaCyc_GIYO_5629_MONOMER or MetaCyc_GIYO_6060_MONOMER

22. L-threonine:NAD+ oxidoreductase, EC 1.1.1.103
   2 H(+) + NADH(2-) + L-2-amino-3-oxobutanoate <=> L-threonine zwitterion + NAD(+)  (intracellular)
   Genes: Bmul_5320 or MetaCyc_GIYO_3199_MONOMER

23. dihydrolipoylprotein:NAD+ oxidoreductase, EC 1.8.1.4
   H(+) + NADH(2-) + lipoylprotein <=> dihydrolipoylprotein + NAD(+)  (intracellular)
   Genes: Bmul_1135 or Bmul_1745 or Bmul_3949

24. S-aminomethyldihydrolipoylprotein:(6S)-tetrahydrofolate aminomethyltransferase (ammonia-forming), EC 2.1.2.10
   NH4(+) + dihydrolipoylprotein + (6R)-5,10-methylenetetrahydrofolate <=> (6S)-5,6,7,8-tetrahydrofolate + S(8)-aminomethyldihydrolipoylprotein  (intracellular)
   Genes: Bmul_0143 or Bmul_2581 or Bmul_3546

25. glycine:lipoylprotein oxidoreductase (decarboxylating and acceptor-aminomethylating), EC 1.4.4.2
   CO(2) + S(8)-aminomethyldihydrolipoylprotein <=> glycine + lipoylprotein  (intracellular)
   Genes: Bmul_0141

26. L-Allothreonine acetaldehyde-lyase, EC 4.1.2.48, 4.1.2.49, 4.1.2.5
   glycine + acetaldehyde <=> L-allothreonine zwitterion  (intracellular)
   Genes: Bmul_3310

27. sarcosine:oxygen oxidoreductase (demethylating), EC 1.5.3.1
   H2O + sarcosine + dioxygen <=> hydrogen peroxide + glycine + formaldehyde  (intracellular)
   Genes: Bmul_3504 or Bmul_3505 or Bmul_3506 or Bmul_3507 or Bmul_5063 or Bmul_6006 or MetaCyc_GIYO_3364_MONOMER or MetaCyc_GIYO_5007_MONOMER or MetaCyc_GIYO_5008_MONOMER or MetaCyc_GIYO_5009_MONOMER or MetaCyc_GIYO_5010_MONOMER or MetaCyc_GIYO_90_MONOMER or MetaCyc_GIYO_189_MONOMER or MetaCyc_GIYO_5517_MONOMER

28. sarcosine:electron-transfer flavoprotein oxidoreductase (demethylating), EC 1.5.8.3
   H2O + Electron-transferring flavoprotein + sarcosine <=> a reduced electron-transfer flavoprotein + glycine + formaldehyde  (intracellular)
   Genes: Bmul_3504 or Bmul_3505 or Bmul_3506 or Bmul_3507 or Bmul_5063 or Bmul_6006

29. 5,10-Methylenetetrahydrofolate:glycine hydroxymethyltransferase, EC 2.1.2.1
   (6R)-5,10-methylenetetrahydrofolate + H2O + glycine <=> L-serine + (6S)-5,6,7,8-tetrahydrofolate  (intracellular)
   Genes: Bmul_2581 or Bmul_3546 or Bmul_0143 or MetaCyc_GIYO_4968_MONOMER or MetaCyc_GIYO_657_MONOMER

30. O-phospho-L-serine phosphohydrolase, EC 3.1.3.2, 3.1.3.26, 3.1.3.3, 3.1.3.8
   H2O + O-phospho-L-serine <=> L-serine + phosphate  (intracellular)
   Genes: Bmul_1492 or MetaCyc_GIYO_612_MONOMER or MetaCyc_GIYO_2166_MONOMER or MetaCyc_GIYO_1748_MONOMER

31. L-serine ammonia-lyase, EC 4.2.1.13, 4.3.1.15, 4.3.1.17, 4.3.1.19
   NH4(+) + pyruvate <=> L-serine  (intracellular)
   Genes: Bmul_0139 or Bmul_3503 or Bmul_0562 or Bmul_1325 or Bmul_4177 or Bmul_6145 or MetaCyc_GIYO_5011_MONOMER or MetaCyc_GIYO_3124_MONOMER

32. CDP-diacylglycerol:L-serine 3-phosphatidyltransferase, EC 2.7.8.8
   H(+) + CMP + 3-sn-phosphatidyl-L-serine <=> a CDP-diacylglycerol + L-serine  (intracellular)
   Genes: Bmul_1017 or MetaCyc_GIYO_2245_MONOMER

33. L-serine hydro-lyase [adding 1-C-(indol-3-yl)glycerol 3-phosphate; L-tryptophan and glyceraldehyde-3-phosphate-forming], EC 4.2.1.20
   H2O + D-glyceraldehyde 3-phosphate + L-tryptophan zwitterion <=> L-serine + (1S,2R)-1-C-(indol-3-yl)glycerol 3-phosphate(2-)  (intracellular)
   Genes: Bmul_4620 or Bmul_4622 or MetaCyc_GIYO_3886_MONOMER or MetaCyc_GIYO_3888_MONOMER

34. L-Serine:glyoxylate aminotransferase, EC 2.6.1.45
   L-serine + glyoxylate <=> glycine + 3-hydroxypyruvate  (intracellular)
   Genes: Bmul_2581 or Bmul_3546 or MetaCyc_GIYO_4893_MONOMER

35. L-threonine acetaldehyde-lyase (glycine-forming), EC 4.1.2.48, 4.1.2.5
   glycine + acetaldehyde <=> L-threonine zwitterion  (intracellular)
   Genes: Bmul_3310 or MetaCyc_GIYO_5211_MONOMER

36. L-threonine ammonia-lyase (2-oxobutanoate-forming), EC 4.3.1.19
   NH4(+) + 2-oxobutanoate <=> L-threonine zwitterion  (intracellular)
   Genes: Bmul_0562 or Bmul_1325 or Bmul_4177 or Bmul_6145 or MetaCyc_GIYO_4325_MONOMER or MetaCyc_GIYO_1919_MONOMER or MetaCyc_GIYO_2697_MONOMER or MetaCyc_GIYO_5381_MONOMER

37. O-phospho-L-homoserine phosphate-lyase (adding water;L-threonine-forming), EC 4.2.3.1, 4.2.99.2
   O-phosphonato-L-homoserine(2-) + H2O <=> L-threonine zwitterion + phosphate  (intracellular)
   Genes: Bmul_1420 or MetaCyc_GIYO_1821_MONOMER

38. Acetyl-CoA:glycine C-acetyltransferase, EC 2.3.1.29, 2.3.1.37
   H(+) + CoA + L-2-amino-3-oxobutanoate <=> acetyl-CoA(4-) + glycine  (intracellular)
   Genes: Bmul_5321 or MetaCyc_GIYO_3198_MONOMER

39. L-Aspartate-4-semialdehyde:NAD+ oxidoreductase, EC 1.2.1.-
   H2O + L-aspartate 4-semialdehyde + NAD(+) <=> H(+) + H(+) + NADH(2-) + L-aspartate(1-)  (intracellular)
   Genes: Bmul_6141

40. ATP:L-aspartate 4-phosphotransferase, EC 2.7.2.4
   ATP + L-aspartate(1-) <=> 4-phosphonato-L-aspartic acid(2-) + ADP  (intracellular)
   Genes: Bmul_1207 or MetaCyc_GIYO_2046_MONOMER

41. 3-Phosphoserine:2-oxoglutarate aminotransferase, EC 2.6.1.52
   2-oxoglutarate + O-phospho-L-serine <=> 3-phospho-hydroxypyruvate + L-glutamate  (intracellular)
   Genes: Bmul_2262 or MetaCyc_GIYO_977_MONOMER

42. D-serine ammonia-lyase, EC 4.3.1.18
   NH4(+) + pyruvate <=> D-serine zwitterion  (intracellular)
   Genes: Bmul_0557 or MetaCyc_GIYO_2702_MONOMER

43. R09800, EC 4.2.1.108
   H2O + ectoine zwitterion <=> N-alpha-Acetyl-L-2,4-diaminobutyrate  (intracellular)
   Genes: Bmul_6143

44. aminoacetone:oxygen oxidoreductase(deaminating), EC 1.4.3.21, 1.4.3.4
   NH4(+) + hydrogen peroxide + methylglyoxal <=> ammonioacetone + H2O + dioxygen  (intracellular)

Genes: Bmul_0446, Bmul_2698, MetaCyc_GIYO_3243_MONOMER, MetaCyc_GIYO_2413_MONOMER, MetaCyc_GIYO_540_MONOMER, MetaCyc_GIYO_2807_MONOMER, Bmul_4823, Bmul_4085, MetaCyc_GIYO_4416_MONOMER, Bmul_0082, Bmul_3536, Bmul_4528, MetaCyc_GIYO_5982_MONOMER, MetaCyc_GIYO_4153_MONOMER, MetaCyc_GIYO_3979_MONOMER, MetaCyc_GIYO_4978_MONOMER, MetaCyc_GIYO_165_MONOMER, MetaCyc_GIYO_3181_MONOMER, Bmul_3537, Bmul_3992, Bmul_5200, Bmul_5267, MetaCyc_GIYO_3251_MONOMER, MetaCyc_GIYO_3317_MONOMER, MetaCyc_GIYO_3528_MONOMER, MetaCyc_GIYO_4507_MONOMER, MetaCyc_GIYO_4977_MONOMER, Bmul_1347, MetaCyc_GIYO_1896_MONOMER, Bmul_3129, Bmul_4705, MetaCyc_GIYO_3808_MONOMER, MetaCyc_GIYO_5000_MONOMER, MetaCyc_GIYO_101_MONOMER, MetaCyc_GIYO_280_MONOMER, Bmul_3310, Bmul_1207, MetaCyc_GIYO_2046_MONOMER, Bmul_2262, MetaCyc_GIYO_977_MONOMER, Bmul_3504, Bmul_3505, Bmul_3506, Bmul_3507, Bmul_5063, Bmul_6006, MetaCyc_GIYO_3364_MONOMER, MetaCyc_GIYO_5007_MONOMER, MetaCyc_GIYO_5008_MONOMER, MetaCyc_GIYO_5009_MONOMER, MetaCyc_GIYO_5010_MONOMER, MetaCyc_GIYO_90_MONOMER, MetaCyc_GIYO_189_MONOMER, MetaCyc_GIYO_5517_MONOMER, Bmul_1492, MetaCyc_GIYO_612_MONOMER, MetaCyc_GIYO_2166_MONOMER, MetaCyc_GIYO_1748_MONOMER, Bmul_2581, Bmul_3546, Bmul_0143, MetaCyc_GIYO_4968_MONOMER, MetaCyc_GIYO_657_MONOMER, Bmul_0562, Bmul_1325, Bmul_4177, Bmul_6145, MetaCyc_GIYO_4325_MONOMER, MetaCyc_GIYO_1919_MONOMER, MetaCyc_GIYO_2697_MONOMER, MetaCyc_GIYO_5381_MONOMER, MetaCyc_GIYO_5211_MONOMER, Bmul_1420, MetaCyc_GIYO_1821_MONOMER, Bmul_5320, MetaCyc_GIYO_3199_MONOMER, Bmul_5321, MetaCyc_GIYO_3198_MONOMER, Bmul_4626, MetaCyc_GIYO_3882_MONOMER, Bmul_0139, Bmul_3503, MetaCyc_GIYO_5011_MONOMER, MetaCyc_GIYO_3124_MONOMER, Bmul_4878, MetaCyc_GIYO_3635_MONOMER, Bmul_0141, Bmul_1419, MetaCyc_GIYO_1822_MONOMER, Bmul_0557, MetaCyc_GIYO_2702_MONOMER, Bmul_2954, Bmul_1135, Bmul_1745, Bmul_3949, Bmul_1017, MetaCyc_GIYO_2245_MONOMER, Bmul_4620, Bmul_4622, MetaCyc_GIYO_3886_MONOMER, MetaCyc_GIYO_3888_MONOMER, Bmul_6143, Bmul_6142, Bmul_6140, Bmul_6141, MetaCyc_GIYO_3337_MONOMER, MetaCyc_GIYO_3714_MONOMER, MetaCyc_GIYO_3934_MONOMER, MetaCyc_GIYO_1738_MONOMER, MetaCyc_GIYO_5616_MONOMER, MetaCyc_GIYO_5629_MONOMER, MetaCyc_GIYO_6060_MONOMER, Bmul_0387, Bmul_0388, Bmul_3434, MetaCyc_GIYO_4893_MONOMER